Protoporphyrin-IX biosynthesis in Epilithonimonas zeae

Class: Porphyrin-containing compound metabolism. Proteins placed by automatic annotation (unreviewed entries).

Sub-pathway: 5-aminolevulinate from L-glutamyl-tRNA(Glu)
Step 1 of 2: glutamyl-tRNA reductase (EC 1.2.1.70). Genes: hemA (SAMN05444409_2540, A0A1N6ICR9)
  (S)-4-amino-5-oxopentanoate + tRNA(Glu) + NADP(+) = L-glutamyl-tRNA(Glu) + NADPH + H(+) [RHEA:12344]
Step 2 of 2: glutamate-1-semialdehyde 2,1-aminomutase (EC 5.4.3.8). Genes: hemL (SAMN05444409_0205, A0A1N6E0Z2)
  (S)-4-amino-5-oxopentanoate = 5-aminolevulinate [RHEA:14265]

Sub-pathway: coproporphyrinogen-III from 5-aminolevulinate
Step 1 of 4: porphobilinogen synthase (EC 4.2.1.24). Genes: SAMN05444409_3504 (A0A1N6JJZ5)
  2 5-aminolevulinate = porphobilinogen + 2 H2O + H(+) [RHEA:24064]
Step 4 of 4: uroporphyrinogen decarboxylase (EC 4.1.1.37). Genes: hemE (SAMN05444409_2543, A0A1N6ICV2)
  uroporphyrinogen III + 4 H(+) = coproporphyrinogen III + 4 CO2 [RHEA:19865]

Sub-pathway: protoporphyrinogen-IX from coproporphyrinogen-III (AdoMet route)
Step 1 of 1: coproporphyrinogen dehydrogenase (EC 1.3.98.3). Genes: SAMN05444409_2399 (A0A1N6HDI9)
  coproporphyrinogen III + 2 S-adenosyl-L-methionine = protoporphyrinogen IX + 2 5'-deoxyadenosine + 2 L-methionine + 2 CO2 [RHEA:15425]

Sub-pathway: protoporphyrin-IX from protoporphyrinogen-IX
Step 1 of 1. Genes: SAMN05444409_0193 (A0A1N6E0A7)
  protoporphyrinogen IX + 3 A = protoporphyrin IX + 3 AH2 [RHEA:62000]
